Asxl1
Organism: Mus musculus (translated from human by orthology)
Identifier: P59598
Protein name: Polycomb group protein ASXL1

Regulation collected from pathway and interaction resources:
- Ncoa1 (Nuclear receptor coactivator 1) activates Asxl1 [SIGNOR; PMID 16606617]
- Ar (Androgen receptor) regulates transcription of Asxl1 [HTRIdb; PMID 20610535]
- Foxp3 (Forkhead box protein P3) regulates transcription of Asxl1 [HTRIdb; PMID 20554955]
- Sox2 induces transcription of Asxl1 [ExTRI, NTNU.Curated, TRRUST, DoRothEA confidence D; PMID 22542624]
- Binding partners, no direction known: Akt1 [IntAct, Lit-BM-17; PMID 18624398, 35512704]; Bap1 [BioGRID, HINT, IntAct; PMID 26437366, 34186160, 19615732, 20436459, 22897849, 26416890, 26739236, 33961781, 36865140, 36991118, 37556531]; Nck1 [DOMINO, SPIKE; PMID 17474147]